Organism: Zoysia japonica

Inferred computationally, by protein orthology, from the curated rice pathway; names of forms and residue numbers follow that pathway's proteins.

Steps:

1. GDP-mannose 4,6-dehydratase
Inputs: GDP-Man [cytosol]
Outputs: H2O [cytosol] + GDP-4-dehydro-6-deoxy-D-mannose [cytoplasm]
Enzyme or catalyst: GDP-mannose 4,6-dehydratase [Golgi membrane], GDP-mannose 4,6-dehydratase activity (EC 4.2.1.47)
Where:
  GDP-Man = GDP-alpha-D-mannose(2-)
  GDP-4-dehydro-6-deoxy-D-mannose = GDP-4-dehydro-6-deoxy-alpha-D-mannose
  GDP-mannose 4,6-dehydratase = any of Homologues of UDP-glucuronate 4-epimerase (LOC_OS09G32670.1), Homologues of NAD dependent epimerase/dehydratase family domain containing protein (LOC_OS04G52730.1), Homologues of GDP-mannose 4,6 dehydratase 2 (LOC_OS06G04620.1), Homologues of NAD dependent epimerase/dehydratase family domain containing protein (LOC_OS03G16980.1), Homologues of UEL-1, Homologues of dihydroflavonol-4-reductase (LOC_OS03G08624.1)
  Homologues of UDP-glucuronate 4-epimerase (LOC_OS09G32670.1) = any of Zjn_sc00002.1.g08090.1.sm.mk, Zjn_sc00018.1.g01180.1.am.mk, Zjn_sc00007.1.g02290.1.am.mk, Zjn_sc00078.1.g01240.1.sm.mk, Zjn_sc00049.1.g02410.1.am.mk, Zjn_sc00003.1.g06340.1.sm.mk, Zjn_sc00008.1.g08740.1.am.mk
  Homologues of NAD dependent epimerase/dehydratase family domain containing protein (LOC_OS04G52730.1) = any of Zjn_sc00023.1.g03330.1.sm.mkhc, Zjn_sc00004.1.g10150.1.sm.mkhc, Zjn_sc00071.1.g01220.1.sm.mkhc, Zjn_sc00063.1.g02970.1.am.mkhc, Zjn_sc00148.1.g00090.1.sm.mkhc
  Homologues of GDP-mannose 4,6 dehydratase 2 (LOC_OS06G04620.1) = any of Zjn_sc00067.1.g02600.1.es.mkhc, Zjn_sc00200.1.g00370.1.sm.mk
  Homologues of NAD dependent epimerase/dehydratase family domain containing protein (LOC_OS03G16980.1) = any of Zjn_sc00005.1.g01950.1.am.mkhc, Zjn_sc00003.1.g04460.1.sm.mkhc, Zjn_sc00115.1.g00790.1.sm.mkhc, Zjn_sc00111.1.g00340.1.sm.mkhc, Zjn_sc00001.1.g01160.1.sm.mk
  Homologues of UEL-1 = any of Zjn_sc00023.1.g03330.1.sm.mkhc, Zjn_sc00004.1.g10150.1.sm.mkhc, Zjn_sc00071.1.g01220.1.sm.mkhc, Zjn_sc00063.1.g02970.1.am.mkhc, Zjn_sc00148.1.g00090.1.sm.mkhc
  Homologues of dihydroflavonol-4-reductase (LOC_OS03G08624.1) = any of Zjn_sc00003.1.g10330.1.am.mkhc, Zjn_sc00003.1.g10320.1.am.mkhc
Leads on, in another pathway, to: GDP-L-fucose synthase

Members (21): Zjn_sc00001.1.g01160.1.sm.mk, Zjn_sc00002.1.g08090.1.sm.mk, Zjn_sc00003.1.g04460.1.sm.mkhc, Zjn_sc00003.1.g06340.1.sm.mk, Zjn_sc00003.1.g10320.1.am.mkhc, Zjn_sc00003.1.g10330.1.am.mkhc, Zjn_sc00004.1.g10150.1.sm.mkhc, Zjn_sc00005.1.g01950.1.am.mkhc, Zjn_sc00007.1.g02290.1.am.mk, Zjn_sc00008.1.g08740.1.am.mk, Zjn_sc00018.1.g01180.1.am.mk, Zjn_sc00023.1.g03330.1.sm.mkhc, Zjn_sc00049.1.g02410.1.am.mk, Zjn_sc00063.1.g02970.1.am.mkhc, Zjn_sc00067.1.g02600.1.es.mkhc, Zjn_sc00071.1.g01220.1.sm.mkhc, Zjn_sc00078.1.g01240.1.sm.mk, Zjn_sc00111.1.g00340.1.sm.mkhc, Zjn_sc00115.1.g00790.1.sm.mkhc, Zjn_sc00148.1.g00090.1.sm.mkhc, Zjn_sc00200.1.g00370.1.sm.mk

Pathway: GDP-D-rhamnose biosynthesis
Plant Reactome R-ZJA-1119428

Part of: Carbohydrate metabolism